# Pasteurella multocida X1053

Carbohydrate-active enzymes of this genome, by CAZy family (locus or protein name [GenBank protein]).
Taxonomy ID: 747
Lineage: cellular organisms; Bacteria; Pseudomonadati; Pseudomonadota; Gammaproteobacteria; Pasteurellales; Pasteurellaceae; Pasteurella
Glycoside Hydrolases (GH) in 13 proteins; GlycosylTransferases (GT) in 40 proteins; Carbohydrate Esterases (CE) in 2 proteins; Carbohydrate-Binding Modules (CBM) in 5 proteins

GH3 (1): H0H18_08510 (NagZ) [QMT76574.1]
GH23 (3): H0H18_08385 (MltF) [QMT76551.1]; H0H18_05035 (MltC) [QMT75931.1]; H0H18_01535 [QMT75304.1]
GH32 (1): H0H18_07420 [QMT76370.1]
GH33 (2): H0H18_00825 [QMT76967.1]; H0H18_03410 [QMT75642.1]
GH77 (1): H0H18_02660 (MalQ) [QMT75505.1]
GH102 (1): H0H18_01305 (MltA) [QMT75266.1]
GH103 (1): H0H18_02510 [QMT75478.1]
GHnc (1): H0H18_10030 (MltG) [QMT76853.1]
GT2 (7): H0H18_05805 [QMT76077.1]; H0H18_04005 [QMT76995.1]; H0H18_00110 [QMT75053.1]; H0H18_02500 [QMT75476.1]; H0H18_02505 [QMT75477.1]; H0H18_00115 [QMT75054.1]; H0H18_05110 [QMT75944.1]
GT2+GT2 (1): H0H18_03995 [QMT75747.1]
GT2+GT45 (1): H0H18_01960 [QMT75383.1]
GT4 (4): H0H18_00125 (fragment) [QMT75056.1]; H0H18_00795 [QMT75176.1]; H0H18_00775 [QMT75172.1]; H0H18_00130 (fragment) [QMT75057.1]
GT5 (1): H0H18_02680 (GlgA) [QMT75509.1]
GT8 (1): H0H18_00120 [QMT75055.1]
GT9 (5): H0H18_07400 (WaaF) [QMT76366.1]; H0H18_05185 [QMT75957.1]; H0H18_05130 [QMT77009.1]; H0H18_07395 (RfaC) [QMT76365.1]; H0H18_00090 [QMT75049.1]
GT19 (1): H0H18_08085 (LpxB) [QMT76494.1]
GT25 (3): H0H18_00095 [QMT75050.1]; H0H18_02490 [QMT75474.1]; H0H18_00105 [QMT75052.1]
GT28 (1): H0H18_08885 (MurG) [QMT76643.1]
GT30 (1): H0H18_05115 (WaaA) [QMT75945.1]
GT32 (1): H0H18_00205 [QMT75071.1]
GT35 (1): H0H18_02685 [QMT75510.1]
GT51 (4): H0H18_10260 [QMT76895.1]; H0H18_01525 (MtgA) [QMT75302.1]; H0H18_02165 (MrcB) [QMT75421.1]; H0H18_03185 (PbpC) [QMT75604.1]
GT52 (1): H0H18_02485 [QMT75473.1]
GT80 (1): H0H18_09115 [QMT76688.1]
GT107+GT107 (1): H0H18_03985 [QMT75745.1]
GT119 (2): H0H18_07800 (RodA) [QMT76442.1]; H0H18_08880 (FtsW) [QMT76642.1]
GT121 (1): H0H18_07490 [QMT76381.1]
GT129 (1): H0H18_02495 [QMT75475.1]
CE9 (1): H0H18_04505 (NagA) [QMT75838.1]
CE11 (1): H0H18_08915 (LpxC) [QMT76649.1]
CBM48+GH13 (2): H0H18_02670 (GlgX) [QMT75507.1]; H0H18_02665 (GlgB) [QMT75506.1]
CBM50 (1): H0H18_07970 (LysM) [QMT76472.1]
CBM50+CBM50 (2): H0H18_05540 (NlpD) [QMT76025.1]; H0H18_04655 [QMT75865.1]